A KEGG organism pathway
Organism: Desulfomarina profundi (Prokaryotes > Bacteria > Thermodesulfobacteriota > Desulfomarina)
Genes are placed on KEGG's reference pathway by orthology. The organism may not use every step.

Genes
rpoD (DGMP_00360): RNA polymerase sigma factor RpoD [K03086]
motA (DGMP_09410): chemotaxis protein MotA [K02556]
DGMP_09420: hypothetical protein [K02557]
fliS (DGMP_12460): flagellar protein FliS [K02422]
DGMP_12480: hypothetical protein [K02407]
fliC_1 (DGMP_12500): flagellin [K02406]
fliC_2 (DGMP_12640): flagellin [K02406]
DGMP_12670: hypothetical protein [K02397]
flgK (DGMP_12680): flagellar hook-associated protein 1 [K02396]
DGMP_12700: hypothetical protein [K02398]
flgI (DGMP_12770): flagellar P-ring protein [K02394]
flgH (DGMP_12780): flagellar L-ring protein [K02393]
DGMP_12790: hypothetical protein [K02386]
flgG (DGMP_12800): flagellar basal-body rod protein FlgG [K02392]
flgF (DGMP_12810): flagellar basal-body rod protein FlgF [K02391]
fliA (DGMP_12830): DNA-directed RNA polymerase sigma-70 factor [K02405]
flhA (DGMP_12860): flagellar biosynthesis protein FlhA [K02400]
flhB (DGMP_12870): flagellar biosynthetic protein FlhB [K02401]
fliR (DGMP_12880): flagellar biosynthetic protein FliR [K02421]
fliQ (DGMP_12890): flagellar biosynthetic protein FliQ [K02420]
fliP (DGMP_12900): flagellar biosynthetic protein FliP [K02419]
DGMP_12910: hypothetical protein [K02418]
DGMP_12920: hypothetical protein [K02417]
fliM (DGMP_12930): flagellar motor switch protein FliM [K02416]
fliL (DGMP_12940): flagellar basal body protein FliL [K02415]
motB (DGMP_12950): chemotaxis protein MotB [K02557]
motA-1 (DGMP_12960): chemotaxis protein MotA [K02556]
flgE (DGMP_12970): flagellar hook protein FlgE [K02390]
DGMP_12980: hypothetical protein [K02389]
DGMP_12990: hypothetical protein [K02414]
DGMP_13010: flagellar protein FliJ [K02413]
DGMP_13020: hypothetical protein [K02412; EC 7.4.2.8]
DGMP_13050: hypothetical protein [K02411]
fliG (DGMP_13060): flagellar motor switch protein FliG [K02410]
DGMP_13080: hypothetical protein [K02409]
DGMP_13090: hypothetical protein [K02408]
DGMP_13110: hypothetical protein [K02388]
flgB (DGMP_13120): flagellar basal body rod protein FlgB [K02387]
DGMP_16190: RNA polymerase primary sigma factor [K03086]
rpoN (DGMP_35680): RNA polymerase sigma-54 factor [K03092]

This pathway is Flagellar assembly - Desulfomarina profundi.
KEGG pathway dbk02040
Class: Cellular Processes > Cell motility

Related pathways
Bacterial chemotaxis; Bacterial secretion system
